Isopentenyl diphosphate biosynthesis via DXP pathway in Thermincola carboxydiphila

Class: Isoprenoid biosynthesis. Proteins placed by automatic annotation (unreviewed entries).

Sub-pathway: isopentenyl diphosphate from 1-deoxy-D-xylulose 5-phosphate
Step 1 of 6: 1-deoxy-D-xylulose-5-phosphate reductoisomerase (EC 1.1.1.267). Genes: dxr (Tfer_0318, A0A0L6W821)
  2-C-methyl-D-erythritol 4-phosphate + NADP(+) = 1-deoxy-D-xylulose 5-phosphate + NADPH + H(+) [RHEA:13717]
Step 2 of 6: 2-C-methyl-D-erythritol 4-phosphate cytidylyltransferase (EC 2.7.7.60). Genes: ispD (Tfer_2983, A0A0L6VZA3)
  2-C-methyl-D-erythritol 4-phosphate + CTP + H(+) = 4-CDP-2-C-methyl-D-erythritol + diphosphate [RHEA:13429]
Step 3 of 6: 4-(cytidine 5'-diphospho)-2-C-methyl-D-erythritol kinase (EC 2.7.1.148). Genes: ispE (Tfer_2160, A0A0L6W2A6)
  4-CDP-2-C-methyl-D-erythritol + ATP = 4-CDP-2-C-methyl-D-erythritol 2-phosphate + ADP + H(+) [RHEA:18437]
Step 4 of 6: 2-C-methyl-D-erythritol 2,4-cyclodiphosphate synthase (EC 4.6.1.12). Genes: ispF (Tfer_2982, A0A0L6VYS1)
  4-CDP-2-C-methyl-D-erythritol 2-phosphate = 2-C-methyl-D-erythritol 2,4-cyclic diphosphate + CMP [RHEA:23864]
Step 5 of 6: (E)-4-hydroxy-3-methylbut-2-enyl-diphosphate synthase (flavodoxin) (EC 1.17.7.3). Genes: ispG (Tfer_0320, A0A0L6W6Z3)
  (2E)-4-hydroxy-3-methylbut-2-enyl diphosphate + oxidized [flavodoxin] + H2O + 2 H(+) = 2-C-methyl-D-erythritol 2,4-cyclic diphosphate + reduced [flavodoxin] [RHEA:43604]
Step 6 of 6: 4-hydroxy-3-methylbut-2-enyl diphosphate reductase (EC 1.17.7.4). Genes: ispH (Tfer_0617, A0A0L6W604)
  dimethylallyl diphosphate + 2 oxidized [2Fe-2S]-[ferredoxin] + H2O = (2E)-4-hydroxy-3-methylbut-2-enyl diphosphate + 2 reduced [2Fe-2S]-[ferredoxin] + 2 H(+) [RHEA:24825]
  isopentenyl diphosphate + 2 oxidized [2Fe-2S]-[ferredoxin] + H2O = (2E)-4-hydroxy-3-methylbut-2-enyl diphosphate + 2 reduced [2Fe-2S]-[ferredoxin] + 2 H(+) [RHEA:24488]
